MapMan bin: Secondary metabolism > terpenoids > carotenoid biosynthesis > xanthophylls > violaxanthin de-epoxidase (VDE)
Species: Selaginella moellendorffii
Database: MapMan bin assignment (PLAZA 5.0)
Identifier: 9.1.6.2.2
Parent bin: Secondary metabolism > terpenoids > carotenoid biosynthesis > xanthophylls

Genes assigned to this bin (6):
- SMO334G0031
- SMO297G0014
- SMO266G0012
- SMO270G0143
- SMO297G0027
- SMO270G0104
